Tryptophan metabolism - Chelatococcus daeguensis
KEGG pathway cdq00380
Organism: Chelatococcus daeguensis (Prokaryotes > Bacteria > Alphaproteobacteria > Chelatococcus)
Genes are placed on KEGG's reference pathway by orthology. The organism may not use every step.
Class: Metabolism > Amino acid metabolism

[Reactions]
* 3-Hydroxyanthranilate => Cinnavalininate. 2 3-Hydroxyanthranilate + 4 Oxygen <=> Cinnavalininate + 2 Superoxide + 2 Hydrogen peroxide + 2 H+ (R02670, EC 1.11.1.6). Catalysed by catalase: BOQ54_07880.
* Indole-3-acetaldehyde => Indole-3-acetate. Indole-3-acetaldehyde + NAD+ + H2O <=> Indole-3-acetate + NADH + H+ (R02678, EC 1.2.1.3). Catalysed by aldehyde dehydrogenase (NAD+): BOQ54_17645, BOQ54_10980, BOQ54_17310.
* (Indol-3-yl)acetamide => Indole-3-acetate. (Indol-3-yl)acetamide + H2O <=> Indole-3-acetate + Ammonia (R03096, EC 3.5.1.4). Catalysed by amidase: BOQ54_06215, BOQ54_06310.
* 3-Indoleacetonitrile => (Indol-3-yl)acetamide. (Indol-3-yl)acetamide <=> 3-Indoleacetonitrile + H2O (R04020, EC 4.2.1.84). Catalysed by nitrile hydratase subunit alpha: BOQ54_14255; nitrile hydratase subunit beta: BOQ54_14250.
* 2-Oxoadipate => Glutaryl-CoA. 2-Oxoadipate + CoA + NAD+ <=> Glutaryl-CoA + CO2 + NADH + H+ (R01933, EC 1.2.1.-). Catalysed by dihydrolipoyl dehydrogenase: BOQ54_01935, BOQ54_12935, BOQ54_09400; 2-oxoglutarate dehydrogenase E2 component (dihydrolipoamide succinyltransferase): BOQ54_01940.
* Glutaryl-CoA => Crotonoyl-CoA. Glutaryl-CoA + Electron-transferring flavoprotein <=> Crotonoyl-CoA + Reduced electron-transferring flavoprotein + CO2 (R02488, EC 1.3.8.6). Catalysed by glutaryl-CoA dehydrogenase: BOQ54_01215.
* Crotonoyl-CoA => (S)-3-Hydroxybutanoyl-CoA. (S)-3-Hydroxybutanoyl-CoA <=> Crotonoyl-CoA + H2O (R03026, EC 4.2.1.17). Catalysed by enoyl-CoA hydratase: BOQ54_16800; 3-hydroxyacyl-CoA dehydrogenase / enoyl-CoA hydratase / 3-hydroxybutyryl-CoA epimerase: BOQ54_15840.
* (S)-3-Hydroxybutanoyl-CoA => Acetoacetyl-CoA. (S)-3-Hydroxybutanoyl-CoA + NAD+ <=> Acetoacetyl-CoA + NADH + H+ (R01975, EC 1.1.1.35). Catalysed by 3-hydroxyacyl-CoA dehydrogenase / enoyl-CoA hydratase / 3-hydroxybutyryl-CoA epimerase: BOQ54_15840.
* Acetoacetyl-CoA => Acetyl-CoA. 2 Acetyl-CoA <=> CoA + Acetoacetyl-CoA (R00238, EC 2.3.1.9). Catalysed by acetyl-CoA C-acetyltransferase: BOQ54_02355, BOQ54_02480, BOQ54_15845.
* 5-Hydroxyindoleacetaldehyde => 5-Hydroxyindoleacetate. 5-Hydroxyindoleacetaldehyde + NAD+ + H2O <=> 5-Hydroxyindoleacetate + H+ + NADH (R04903, EC 1.2.1.3). Catalysed by aldehyde dehydrogenase (NAD+): BOQ54_17645, BOQ54_10980, BOQ54_17310.
